Redox homeostasis > glutathione-based redox regulation > glutathione S-transferase activities
Arabidopsis thaliana, MapMan bin assignment (MapMan store resource 532)

Identifier: 10.3.3
Parent bin: Redox homeostasis > glutathione-based redox regulation
Child terms with annotated genes: Redox homeostasis > glutathione-based redox regulation > glutathione S-transferase activities > class zeta glutathione S-transferase (2); Redox homeostasis > glutathione-based redox regulation > glutathione S-transferase activities > class theta glutathione S-transferase (3); Redox homeostasis > glutathione-based redox regulation > glutathione S-transferase activities > class tau glutathione S-transferase (28); Redox homeostasis > glutathione-based redox regulation > glutathione S-transferase activities > class phi glutathione S-transferase (13); Redox homeostasis > glutathione-based redox regulation > glutathione S-transferase activities > class lambda glutathione S-transferase (3); Redox homeostasis > glutathione-based redox regulation > glutathione S-transferase activities > class TCHQD glutathione S-transferase (1)

Redox homeostasis > glutathione-based redox regulation > glutathione S-transferase activities > class zeta glutathione S-transferase (2):
GSTZ1, GSTZ2

Redox homeostasis > glutathione-based redox regulation > glutathione S-transferase activities > class theta glutathione S-transferase (3):
GSTT3, GSTT2, GSTT1

Redox homeostasis > glutathione-based redox regulation > glutathione S-transferase activities > class tau glutathione S-transferase (28):
- GSTU23 (glutathione S-transferase TAU 23)
- GSTU3 (glutathione S-transferase tau 3)
- GSTU19 (glutathione S-transferase TAU 19)
- GSTU21 (glutathione S-transferase TAU 21)
- GSTU13 (glutathione S-transferase tau 13)
- GSTU10 (glutathione S-transferase TAU 10)
- GSTU5 (glutathione S-transferase tau 5)
- GSTU24 (glutathione S-transferase TAU 24)
- GSTU27 (glutathione S-transferase tau 27)
- GSTU20 (glutathione S-transferase TAU 20)
- GSTU22 (glutathione S-transferase TAU 22)
- GSTU7 (glutathione S-transferase tau 7)
- GSTU4 (glutathione S-transferase tau 4)
- GSTU26 (glutathione S-transferase tau 26)
- GSTU16 (glutathione S-transferase TAU 16)
- GSTU14 (glutathione S-transferase tau 14)
- GSTU8 (glutathione S-transferase TAU 8)
- GSTU11 (glutathione S-transferase TAU 11)
- ERD9 (Glutathione S-transferase family protein)
- GSTU15 (glutathione S-transferase TAU 15)
- GSTU1 (glutathione S-transferase TAU 1)
- GSTU18 (glutathione S-transferase TAU 18)
- GSTU9 (glutathione S-transferase tau 9)
- GSTU28 (glutathione S-transferase TAU 28)
- GSTU6 (glutathione S-transferase tau 6)
- GSTU2 (glutathione S-transferase tau 2)
- GSTU25 (glutathione S-transferase TAU 25)
- GSTU12 (glutathione S-transferase TAU 12)

Redox homeostasis > glutathione-based redox regulation > glutathione S-transferase activities > class phi glutathione S-transferase (13):
GSTF11, GSTF3, GSTF2, GSTF9, GSTF8, GSTF10, GSTF5, GSTF14, ATGSTF13, GSTF12, GSTF6, GSTF7, GSTF4

Redox homeostasis > glutathione-based redox regulation > glutathione S-transferase activities > class lambda glutathione S-transferase (3):
- GSTL1 (glutathione transferase lambda 1)
- GSTL2 (glutathione transferase lambda 2)
- GSTL3 (Glutathione S-transferase family protein)

Redox homeostasis > glutathione-based redox regulation > glutathione S-transferase activities > class TCHQD glutathione S-transferase (1):
AT1G77290
